A KEGG organism pathway
Organism: Roseburia faecis (Prokaryotes > Bacteria > Clostridia > Roseburia)
Projected from a reference pathway through KEGG orthologs, so not all of it need apply to this organism.

## Reactions
* Phosphatidate => CDP-diacylglycerol. CTP + Phosphatidate <=> Diphosphate + CDP-diacylglycerol (R01799, EC 2.7.7.41). Catalysed by phosphatidate cytidylyltransferase: ACIRUI_02660.
* 1,2-Diacyl-sn-glycerol => Phosphatidate. ATP + 1,2-Diacyl-sn-glycerol <=> ADP + Phosphatidate (R02240, EC 2.7.1.107). Catalysed by diacylglycerol kinase (ATP): ACIRUI_07205.
* sn-Glycerol 3-phosphate <=> Glycerone phosphate. sn-Glycerol 3-phosphate + NAD+ <=> Glycerone phosphate + NADH + H+ (R00842, EC 1.1.1.94). Catalysed by glycerol-3-phosphate dehydrogenase (NAD(P)+): ACIRUI_01570.
* 1-Acyl-sn-glycerol 3-phosphate => Phosphatidate. Phosphatidate + CoA <=> 1-Acyl-sn-glycerol 3-phosphate + Acyl-CoA (R02241, EC 2.3.1.51). Catalysed by 1-acyl-sn-glycerol-3-phosphate acyltransferase: ACIRUI_03235, ACIRUI_09330.
* Glycerone phosphate => sn-Glycerol 1-phosphate. sn-Glycerol 1-phosphate + NAD+ <=> Glycerone phosphate + NADH + H+ (R05679, EC 1.1.1.261). Catalysed by glycerol-1-phosphate dehydrogenase [NAD(P)+]: ACIRUI_15200.
* Glycerone phosphate => sn-Glycerol 1-phosphate. sn-Glycerol 1-phosphate + NADP+ <=> Glycerone phosphate + NADPH + H+ (R05680, EC 1.1.1.261). Catalysed by glycerol-1-phosphate dehydrogenase [NAD(P)+]: ACIRUI_15200.
* sn-Glycerol 3-phosphate <=> Glycerone phosphate. sn-Glycerol 3-phosphate + NADP+ <=> Glycerone phosphate + NADPH + H+ (R00844, EC 1.1.1.94). Catalysed by glycerol-3-phosphate dehydrogenase (NAD(P)+): ACIRUI_01570.
* sn-Glycerol 3-phosphate => 1-Acyl-sn-glycerol 3-phosphate. Acyl phosphate + sn-Glycerol 3-phosphate <=> 1-Acyl-sn-glycerol 3-phosphate + Orthophosphate (R12241, EC 2.3.1.275). Catalysed by acyl phosphate:glycerol-3-phosphate acyltransferase: plsY (ACIRUI_01565), ACIRUI_11405.
* CDP-diacylglycerol => Phosphatidylglycerophosphate. CDP-diacylglycerol + sn-Glycerol 3-phosphate <=> CMP + Phosphatidylglycerophosphate (R01801, EC 2.7.8.5). Catalysed by CDP-diacylglycerol---glycerol-3-phosphate 3-phosphatidyltransferase: pgsA (ACIRUI_03085).
* Phosphatidylglycerol => Cardiolipin. 2 Phosphatidylglycerol <=> Cardiolipin + Glycerol (R07390, EC 2.7.8.-). Catalysed by cardiolipin synthase A/B: cls (ACIRUI_02830), cls (ACIRUI_10115).

The pathway described above: Glycerophospholipid metabolism - Roseburia faecis
KEGG pathway rfc00564
Class: Metabolism > Lipid metabolism
